EMBL GEMs Bradyrhizobium oligotrophicum S58: Amino acids and related molecules
Organism: Bradyrhizobium oligotrophicum S58
12 reactions and 10 genes.
The model file names no subsystems; reactions are grouped by the subsystem or pathway that their identifiers have in BiGG, VMH, KEGG or MetaCyc, so a group may be only a fragment of its pathway.

reaction | equation | compartment | EC | gene rule | PMID
ARGN_1: Arginase | L-Arginine + H2O -> Urea + L Ornithine | cytosol | 3.5.3.1 | rocF [WP_015665507_1] | -
OCBT_1: Ornithine carbamoyltransferase | Carbamoyl phosphate + L Ornithine <-> L-Citrulline + H+ + Phosphate | cytosol | 2.1.3.3 | argF [WP_042338642_1] | -
DHAD3: Dihydroxy acid dehydratase  2 3 dihydroxy 3 methylpentanoate | (R)-2,3-Dihydroxy-3-methylpentanoate -> H2O + R 2 Oxo 3 methylpentanoate | cytosol | - | araD [WP_015663658_1] | -
ILEDHr: Isoleucine dehydrogenase | H2O + L-Isoleucine + NAD+ <-> H+ + NADH + Ammonium + R 2 Oxo 3 methylpentanoate | cytosol | 1.4.1.20, 1.4.1.9 | - | -
GGTAe2: Gamma glutamyltransferase | Reduced glutathione + H2O <-> Cys-Gly + L-Glutamate | extracellular space | 3.4.19, 3.4.19.13 | S58_RS25015 [WP_015668173_1] | -
IGPDH_1: Imidazoleglycerol phosphate dehydratase | D-erythro-1-(Imidazol-4-yl)glycerol 3-phosphate + H+ -> H2O + 3-(Imidazol-4-yl)-2-oxopropyl phosphate | cytosol | 4.2.1.19 | hisB [WP_015663381_1] | -
HSTPTr: Histidinol phosphate transaminase | L-Glutamate + 3-(Imidazol-4-yl)-2-oxopropyl phosphate -> 2-Oxoglutarate + H+ + L-Histidinol phosphate | cytosol | 2.6.1.9 | hisH [WP_015663383_1] or hisC [WP_015664304_1] | -
IZPN_1: Imidazolonepropionase | H2O + 4-Imidazolone-5-propanoate -> N-Formimidoyl-L-glutamate | cytosol | 3.5.2, 3.5.2.7 | WP_052351242.1 | -
PRAMPC_1: Phosphoribosyl AMP cyclohydrolase | H+ + H2O + 1-(5-Phosphoribosyl)-AMP -> 1-(5-Phosphoribosyl)-5-[(5-phosphoribosylamino)methylideneamino]imidazole-4-carboxamide | cytosol | 3.5.4.19 | hisI [WP_015667709_1] | -
SALADC2: Sulfinoalanine decarboxylase | L-Cysteate -> CO2 + Taurine | cytosol | 4.1.1.15, 4.1.1.29 | - | -
METSR_R1: L methionine R oxide reductase  trdrd | Reduced thioredoxin + L methionine R oxide -> H2O + L-Methionine + Oxidized thioredoxin | cytosol | - | msrB [WP_015669164_1] | -
METSR_R2: L methionine R oxide  H2O2 | Hydrogen peroxide + L-Methionine -> H2O + L methionine R oxide | cytosol | - | msrB [WP_015669164_1] | -

Genes: rocF, araD, S58_RS25015, hisH, hisC, hisB, WP_052351242.1, msrB, argF, hisI